Phosphatidylinositol phosphate biosynthesis in Streptomyces scopuliridis RB72

Class: Phospholipid metabolism. Proteins placed by automatic annotation (unreviewed entries).

Member. Genes: Y717_32540 (A0A2T7STD1)
  1,2-di-(9Z-octadecenoyl)-sn-glycero-3-cytidine-5'-diphosphate + 1D-myo-inositol 3-phosphate = 1,2-di-(9Z-octadecenoyl)-sn-glycero-3-phospho-(1D-myo-inositol-3-phosphate) + CMP + H(+) [RHEA:61216]
  a CDP-1,2-diacyl-sn-glycerol + 1D-myo-inositol 3-phosphate = a 1,2-diacyl-sn-glycero-3-phospho-(1D-myo-inositol-3-phosphate) + CMP + H(+) [RHEA:60504]
